# FGL1
Organism: Sus scrofa

Receptors in cell-cell communication lists:
1. LAG3: listed by ConnectomeDB2025; inferred from the human pair; PMID 30580966